EMBL GEMs Lactobacillus psittaci DSM 15354: Glycolysis / Gluconeogenesis
Organism: Lactobacillus psittaci DSM 15354
16 reactions and 22 genes.
The model file names no subsystems; reactions are grouped by the subsystem or pathway that their identifiers have in BiGG, VMH, KEGG or MetaCyc, so a group may be only a fragment of its pathway.

reaction | equation | compartment | EC | gene rule | PMID
ALCD2y: Alcohol dehydrogenase (ethanol, NADP) | Ethanol + NADP+ ⇌ Acetaldehyde + H+ + NADPH | cytosol | 1.1.1.1, 1.1.1.184, 1.1.1.2 | WP_027825568.1 | -
ENO: Enolase | D-Glycerate 2-phosphate ⇌ H2O + Phosphoenolpyruvate | cytosol | 4.2.1.11 | WP_006584976.1 or WP_034538366.1 | -
PYK: Pyruvate kinase | ADP + H+ + Phosphoenolpyruvate → ATP + Pyruvate | cytosol | 2.7.1.40 | WP_027825535.1 | -
LDH_L: L-lactate dehydrogenase | L-Lactate + NAD+ ⇌ H+ + NADH + Pyruvate | cytosol | 1.1.1.27 | WP_027825172.1 or WP_027825648.1 or WP_051237956.1 | -
PPS: Phosphoenolpyruvate synthase | ATP + H2O + Pyruvate → AMP + 2 H+ + Phosphoenolpyruvate + Phosphate | cytosol | 2.7.9.2 | WP_027824858.1 | -
G6PP: Glucose-6-phosphate phosphatase | D-Glucose 6-phosphate + H2O → D-Glucose + Phosphate | cytosol | 3.1.3.9 | WP_027824973.1 | -
PGI: Glucose-6-phosphate isomerase | D-Glucose 6-phosphate ⇌ D-Fructose 6-phosphate | cytosol | 5.3.1.9 | WP_006584486.1 | -
PFK: Phosphofructokinase | ATP + D-Fructose 6-phosphate → ADP + D-Fructose 1,6-bisphosphate + H+ | cytosol | 2.7.1.11 | WP_027825534.1 | -
FBA: Fructose-bisphosphate aldolase | D-Fructose 1,6-bisphosphate ⇌ Dihydroxyacetone phosphate + Glyceraldehyde 3-phosphate | cytosol | 4.1.2.13 | WP_006586423.1 | -
TPI: Triose-phosphate isomerase | Dihydroxyacetone phosphate ⇌ Glyceraldehyde 3-phosphate | cytosol | 5.3.1.1 | WP_027824723.1 or WP_027824724.1 | -
GAPD: Glyceraldehyde-3-phosphate dehydrogenase | Glyceraldehyde 3-phosphate + NAD+ + Phosphate ⇌ 3-Phospho-D-glyceroyl phosphate + H+ + NADH | cytosol | 1.2.1.59 | WP_027824725.1 | -
PGK: Phosphoglycerate kinase | 3-Phospho-D-glycerate + ATP ⇌ 3-Phospho-D-glyceroyl phosphate + ADP | cytosol | 2.7.2.3 | WP_027824724.1 | -
PGM: Phosphoglycerate mutase | D-Glycerate 2-phosphate ⇌ 3-Phospho-D-glycerate | cytosol | 5.4.2.12 | WP_027824890.1 or WP_027824994.1 or WP_027825118.1 or WP_027825277.1 or WP_027825468.1 | -
GLCP: Glycogen phosphorylase | Glycogen + Phosphate → D-Glucose 1-phosphate | cytosol | - | - | -
GLGC: Glucose-1-phosphate adenylyltransferase | ATP + D-Glucose 1-phosphate + H+ → ADPglucose + Diphosphate | cytosol | 2.7.7.27 | WP_027824788.1 | -
GLCS1: Glycogen synthase (ADPGlc) | ADPglucose → ADP + Glycogen + H+ | cytosol | 2.4.1.21 | WP_027825126.1 | -

Genes: WP_027825568.1, WP_006584976.1, WP_034538366.1, WP_006586423.1, WP_027824973.1, WP_027824725.1, WP_027825126.1, WP_027824788.1, WP_027825172.1, WP_027825648.1, WP_051237956.1, WP_027825534.1, WP_006584486.1, WP_027824724.1, WP_027824890.1, WP_027824994.1, WP_027825118.1, WP_027825277.1, WP_027825468.1, WP_027824858.1, WP_027825535.1, WP_027824723.1